Xylene degradation - Mycolicibacillus parakoreensis
KEGG pathway mpak00622
Organism: Mycolicibacillus parakoreensis (Prokaryotes > Bacteria > Actinomycetota > Mycolicibacillus)
Genes are placed on KEGG's reference pathway by orthology. The organism may not use every step.
Only part of this genome's gene assignments is listed here.
Class: Metabolism > Xenobiotics biodegradation and metabolism

## Reactions
  2-Hydroxy-2,4-pentadienoate => 4-Hydroxy-2-oxopentanoate. 2-Hydroxy-2,4-pentadienoate + H2O <=> 4-Hydroxy-2-oxopentanoate (R02601, EC 4.2.1.80). Catalysed by 2-keto-4-pentenoate hydratase: MIU77_02180.
  4-Hydroxy-2-oxopentanoate => Pyruvate + Acetaldehyde. Acetaldehyde + Pyruvate <=> 4-Hydroxy-2-oxopentanoate (R00750, EC 4.1.3.39). Catalysed by 4-hydroxy 2-oxovalerate aldolase: dmpG (MIU77_02190).
  Acetaldehyde <=> Acetyl-CoA. Acetaldehyde + CoA + NAD+ <=> Acetyl-CoA + NADH + H+ (R00228, EC 1.2.1.10). Catalysed by acetaldehyde dehydrogenase: MIU77_02185.
